# Porphyrin metabolism - Candidatus Filomicrobium marinum Y
KEGG pathway fiy00860
Organism: Candidatus Filomicrobium marinum Y (Prokaryotes > Bacteria > Alphaproteobacteria > Filomicrobium)
The steps and any description are KEGG's general ones. This genome's genes are matched to them by orthology.
Class: Metabolism > Metabolism of cofactors and vitamins

[Cobalamin biosynthesis, aerobic, uroporphyrinogen III => precorrin 2 => cobyrinate a,c-diamide (module M00925, complete in this genome)]
1) Uroporphyrinogen III => Precorrin 2. 2 S-Adenosyl-L-methionine + Uroporphyrinogen III <=> 2 S-Adenosyl-L-homocysteine + Precorrin 2 (R03194, EC 2.1.1.107). Catalysed by uroporphyrin-III C-methyltransferase / precorrin-2 dehydrogenase / sirohydrochlorin ferrochelatase: cysG (BN1229_v1_0952), cysG (BN1229_v1_1475); uroporphyrin-III C-methyltransferase: BN1229_v1_2756.
2) Precorrin 2 => Precorrin 3A. S-Adenosyl-L-methionine + Precorrin 2 <=> S-Adenosyl-L-homocysteine + Precorrin 3A + H+ (R03948, EC 2.1.1.130). Catalysed by precorrin-2/cobalt-factor-2 C20-methyltransferase: cobI (BN1229_v1_2749).
3) Precorrin 3A => Precorrin 3B. Precorrin 3A + Oxygen + NADH + H+ <=> Precorrin 3B + NAD+ + H2O (R05217, EC 1.14.13.83). Catalysed by precorrin-3B synthase: BN1229_v1_2747.
4) Precorrin 3B => Precorrin 4. S-Adenosyl-L-methionine + Precorrin 3B <=> S-Adenosyl-L-homocysteine + Precorrin 4 (R05180, EC 2.1.1.131). Catalysed by precorrin-3B C17-methyltransferase / cobalt-factor III methyltransferase: cobJ (BN1229_v1_2750).
5) Precorrin 4 => Precorrin 5. S-Adenosyl-L-methionine + Precorrin 4 <=> S-Adenosyl-L-homocysteine + Precorrin 5 (R05181, EC 2.1.1.133). Catalysed by precorrin-4/cobalt-precorrin-4 C11-methyltransferase: cobM (BN1229_v1_2754).
6) Precorrin 5 => Precorrin 6X. Precorrin 6X + Acetate + S-Adenosyl-L-homocysteine <=> Precorrin 5 + S-Adenosyl-L-methionine + H2O (R05219, EC 2.1.1.152). Catalysed by precorrin-6A synthase: cobF (BN1229_v1_2758).
7) Precorrin 6X => Precorrin 6Y. Precorrin 6Y + NADP+ <=> Precorrin 6X + NADPH + H+ (R05150, EC 1.3.1.54). Catalysed by precorrin-6A/cobalt-precorrin-6A reductase: BN1229_v1_2751.
8) Precorrin 6Y => Precorrin 8X. 2 S-Adenosyl-L-methionine + Precorrin 6Y <=> 2 S-Adenosyl-L-homocysteine + Precorrin 8X + CO2 (R05149, EC 2.1.1.132). Catalysed by precorrin-6B C5,15-methyltransferase / cobalt-precorrin-6B C5,C15-methyltransferase: cobL (BN1229_v1_2752).
9) Precorrin 8X <=> Hydrogenobyrinate (R05177, EC 5.4.99.61). Catalysed by precorrin-8X/cobalt-precorrin-8 methylmutase: cobH (BN1229_v1_2748).
10) Hydrogenobyrinate => Hydrogenobyrinate a,c diamide. Hydrogenobyrinate + 2 L-Glutamine + 2 ATP + 2 H2O <=> Hydrogenobyrinate a,c diamide + 2 Orthophosphate + 2 L-Glutamate + 2 ADP (R05224, EC 6.3.5.9). Catalysed by cobyrinic acid a,c-diamide synthase: cobB (BN1229_v1_2755).
11) Hydrogenobyrinate a,c diamide => Cob(II)yrinate a,c diamide. Hydrogenobyrinate a,c diamide + Cobalt ion + ATP + H2O <=> Cob(II)yrinate a,c diamide + Orthophosphate + ADP + H+ (R05227, EC 6.6.1.2). Catalysed by cobaltochelatase CobN: BN1229_v1_2746; cobaltochelatase CobS: cobS (BN1229_v1_0770); cobaltochelatase CobT: cobT (BN1229_v1_0769).

[Cobalamin biosynthesis, cobyrinate a,c-diamide => cobalamin (module M00122, complete in this genome)]
1) Cob(II)yrinate a,c diamide => Adenosyl cobyrinate a,c diamide. 2 ATP + 2 Cob(II)yrinate a,c diamide + [Reduced NADPH---hemoprotein reductase] <=> 2 Triphosphate + 2 Adenosyl cobyrinate a,c diamide + [Oxidized NADPH---hemoprotein reductase] (R12184, EC 2.5.1.17). Catalysed by cob(I)alamin adenosyltransferase: BN1229_v1_1145; cob(I)alamin adenosyltransferase: cobO (BN1229_v1_2743).
2) Adenosyl cobyrinate a,c diamide => Adenosyl cobyrinate hexaamide. Adenosyl cobyrinate a,c diamide + 4 L-Glutamine + 4 ATP + 4 H2O <=> Adenosyl cobyrinate hexaamide + 4 L-Glutamate + 4 Orthophosphate + 4 ADP (R05225, EC 6.3.5.10). Catalysed by adenosylcobyric acid synthase: cobQ (BN1229_v1_2742).
3) Adenosyl cobyrinate hexaamide => Adenosyl cobinamide. ATP + Adenosyl cobyrinate hexaamide + (R)-1-Aminopropan-2-ol <=> ADP + Orthophosphate + Adenosyl cobinamide (R07302, EC 6.3.1.10). Catalysed by cobalamin biosynthesis protein CobC: cobC (BN1229_v1_1441); adenosylcobinamide-phosphate synthase: cobD (BN1229_v1_1442).
4) Adenosyl cobinamide => Adenosyl cobinamide phosphate. Adenosyl cobinamide + ATP <=> Adenosyl cobinamide phosphate + ADP (R05221, EC 2.7.1.156). Catalysed by adenosylcobinamide kinase / adenosylcobinamide-phosphate guanylyltransferase: cobP (BN1229_v1_1436). Alternatively: Adenosyl cobinamide + GTP <=> Adenosyl cobinamide phosphate + GDP (R06558, EC 2.7.1.156). Catalysed by adenosylcobinamide kinase / adenosylcobinamide-phosphate guanylyltransferase: cobP.
  Alternative to steps 3-4: Adenosyl cobyrinate hexaamide => Adenosyl cobinamide phosphate. Adenosyl cobyrinate hexaamide + D-1-Aminopropan-2-ol O-phosphate + ATP <=> Adenosyl cobinamide phosphate + ADP + Orthophosphate (R06529, EC 6.3.1.10). Catalysed by cobalamin biosynthesis protein CobC: cobC; adenosylcobinamide-phosphate synthase: cobD.
5) Adenosyl cobinamide phosphate => Adenosine-GDP-cobinamide. Adenosyl cobinamide phosphate + GTP <=> Adenosine-GDP-cobinamide + Diphosphate (R05222, EC 2.7.7.62). Catalysed by adenosylcobinamide kinase / adenosylcobinamide-phosphate guanylyltransferase: cobP.
6) New starting compound: Dimethylbenzimidazole => N1-(5-Phospho-alpha-D-ribosyl)-5,6-dimethylbenzimidazole. Nicotinate D-ribonucleotide + Dimethylbenzimidazole <=> Nicotinate + N1-(5-Phospho-alpha-D-ribosyl)-5,6-dimethylbenzimidazole + H+ (R04148, EC 2.4.2.21). Catalysed by nicotinate-nucleotide--dimethylbenzimidazole phosphoribosyltransferase: cobT (BN1229_v1_1438).
7) N1-(5-Phospho-alpha-D-ribosyl)-5,6-dimethylbenzimidazole => alpha-Ribazole. N1-(5-Phospho-alpha-D-ribosyl)-5,6-dimethylbenzimidazole + H2O <=> alpha-Ribazole + Orthophosphate (R04594, EC 3.1.3.73). Catalysed by alpha-ribazole phosphatase: BN1229_v1_1439.
8) Adenosine-GDP-cobinamide + alpha-Ribazole => Cobamide coenzyme. Cobamide coenzyme + GMP <=> Adenosine-GDP-cobinamide + alpha-Ribazole (R05223, EC 2.7.8.26). Catalysed by adenosylcobinamide-GDP ribazoletransferase: cobS (BN1229_v1_1440).

[Cobalamin biosynthesis, anaerobic, uroporphyrinogen III => sirohydrochlorin => cobyrinate a,c-diamide (module M00924, partly present)]
1) Uroporphyrinogen III => Precorrin 2. Reaction R03194 (cysG, BN1229_v1_2756), as in step 1 of module M00925.
2) Precorrin 2 => Sirohydrochlorin. Precorrin 2 + NAD+ <=> Sirohydrochlorin + NADH + H+ (R03947, EC 1.3.1.76). Catalysed by uroporphyrin-III C-methyltransferase / precorrin-2 dehydrogenase / sirohydrochlorin ferrochelatase: cysG.
3) Sirohydrochlorin => Cobalt-sirohydrochlorin. Reaction R05807. No gene is listed for this step.
4) Cobalt-sirohydrochlorin => Cobalt-factor III. Cobalt-sirohydrochlorin + S-Adenosyl-L-methionine <=> Cobalt-factor III + S-Adenosyl-L-homocysteine (R05808, EC 2.1.1.151). Catalysed by precorrin-2/cobalt-factor-2 C20-methyltransferase: cobI.
5) Cobalt-factor III => Cobalt-precorrin 4. S-Adenosyl-L-methionine + Cobalt-factor III + Reduced acceptor <=> S-Adenosyl-L-homocysteine + Cobalt-precorrin 4 + Acceptor (R11580, EC 2.1.1.272). Catalysed by precorrin-3B C17-methyltransferase / cobalt-factor III methyltransferase: cobJ.
6) Cobalt-precorrin 4 => Cobalt-precorrin 5A. Cobalt-precorrin 4 + S-Adenosyl-L-methionine <=> Cobalt-precorrin 5A + S-Adenosyl-L-homocysteine (R05810, EC 2.1.1.271). Catalysed by precorrin-4/cobalt-precorrin-4 C11-methyltransferase: cobM.
7) Cobalt-precorrin 5A => Cobalt-precorrin 5B. Cobalt-precorrin 5A + H2O <=> Cobalt-precorrin 5B + Acetaldehyde (R07772, EC 3.7.1.12). Catalysed by cobalt-precorrin 5A hydrolase: BN1229_v1_2753.
8) Cobalt-precorrin 5B => Cobalt-precorrin 6. Reaction R07773. No gene is listed for this step.
9) Cobalt-precorrin 6 => Cobalt-dihydro-precorrin 6. Cobalt-precorrin 6 + NADH + H+ <=> Cobalt-dihydro-precorrin 6 + NAD+ (R05812, EC 1.3.1.106). Catalysed by precorrin-6A/cobalt-precorrin-6A reductase: BN1229_v1_2751.
10) Cobalt-dihydro-precorrin 6 => Cobalt-precorrin 7. Cobalt-dihydro-precorrin 6 + S-Adenosyl-L-methionine <=> Cobalt-precorrin 7 + S-Adenosyl-L-homocysteine + CO2 (R07774, EC 2.1.1.196). Catalysed by precorrin-6B C5,15-methyltransferase / cobalt-precorrin-6B C5,C15-methyltransferase: cobL.
11) Cobalt-precorrin 7 => Cobalt-precorrin 8. Cobalt-precorrin 7 + S-Adenosyl-L-methionine <=> Cobalt-precorrin 8 + S-Adenosyl-L-homocysteine (R07775, EC 2.1.1.289). Catalysed by precorrin-6B C5,15-methyltransferase / cobalt-precorrin-6B C5,C15-methyltransferase: cobL.
12) Cobalt-precorrin 8 <=> Cobyrinate (R05814, EC 5.4.99.60). Catalysed by precorrin-8X/cobalt-precorrin-8 methylmutase: cobH.
13) Cobyrinate => Cob(II)yrinate a,c diamide. Cobyrinate + 2 L-Glutamine + 2 ATP + 2 H2O <=> Cob(II)yrinate a,c diamide + 2 L-Glutamate + 2 ADP + 2 Orthophosphate (R05815, EC 6.3.5.11). Catalysed by cobyrinic acid a,c-diamide synthase: cobB.

[Heme biosynthesis, plants and bacteria, glutamate => heme (module M00121, partly present)]
1) L-Glutamate => L-Glutamyl-tRNA(Glu). tRNA(Glu) + L-Glutamate + ATP <=> L-Glutamyl-tRNA(Glu) + Diphosphate + AMP (R05578, EC 6.1.1.17). Catalysed by glutamyl-tRNA synthetase: gltX (BN1229_v1_2865), gltX (BN1229_v1_2951).
2) L-Glutamyl-tRNA(Glu) => (S)-4-Amino-5-oxopentanoate. Reaction R04109. No gene is listed for this step.
3) (S)-4-Amino-5-oxopentanoate => 5-Aminolevulinate. Reaction R02272. No gene is listed for this step.
4) 5-Aminolevulinate => Porphobilinogen. 2 5-Aminolevulinate <=> Porphobilinogen + 2 H2O (R00036, EC 4.2.1.24). Catalysed by porphobilinogen synthase: hemB (BN1229_v1_2571).
5) Porphobilinogen => Hydroxymethylbilane. 4 Porphobilinogen + H2O <=> Hydroxymethylbilane + 4 Ammonia (R00084, EC 2.5.1.61). Catalysed by hydroxymethylbilane synthase: hemC (BN1229_v1_1176).
6) Hydroxymethylbilane => Uroporphyrinogen III. Hydroxymethylbilane <=> Uroporphyrinogen III + H2O (R03165, EC 4.2.1.75). Catalysed by uroporphyrinogen-III synthase: BN1229_v1_1175.
7) Uroporphyrinogen III => Coproporphyrinogen III. Uroporphyrinogen III <=> Coproporphyrinogen III + 4 CO2 (R03197, EC 4.1.1.37). Catalysed by uroporphyrinogen decarboxylase: hemE (BN1229_v1_1064).
8) Coproporphyrinogen III => Protoporphyrinogen IX. Coproporphyrinogen III + Oxygen <=> Protoporphyrinogen IX + 2 CO2 + 2 H2O (R03220, EC 1.3.3.3). Catalysed by coproporphyrinogen III oxidase: hemF (BN1229_v1_2410).
9) Protoporphyrinogen IX => Protoporphyrin. Protoporphyrinogen IX + 3 Quinone <=> Protoporphyrin + 3 Hydroquinone (R09489, EC 1.3.5.3). Catalysed by menaquinone-dependent protoporphyrinogen oxidase: BN1229_v1_3778. Alternatively: Protoporphyrinogen IX + 3 Acceptor <=> Protoporphyrin + 3 Reduced acceptor (R12605, EC 1.3.99.-). Catalysed by protoporphyrinogen IX oxidase: BN1229_v1_1063.
10) Protoporphyrin => Heme. Protoporphyrin + Fe2+ <=> Heme + 2 H+ (R00310, EC 4.98.1.1). Catalysed by protoporphyrin/coproporphyrin ferrochelatase: hemH (BN1229_v1_2305).

[Further reactions]
  Coproporphyrin III => Fe-coproporphyrin III. Fe-coproporphyrin III + 2 H+ <=> Coproporphyrin III + Fe2+ (R11329, EC 4.99.1.9). Catalysed by protoporphyrin/coproporphyrin ferrochelatase: hemH.
  Glycine => 5-Aminolevulinate. Succinyl-CoA + Glycine <=> 5-Aminolevulinate + CoA + CO2 (R00830, EC 2.3.1.37). Catalysed by 5-aminolevulinate synthase: hemA (BN1229_v1_2577).
  Sirohydrochlorin => Siroheme. Siroheme + 2 H+ <=> Fe2+ + Sirohydrochlorin (R02864, EC 4.99.1.4). Catalysed by uroporphyrin-III C-methyltransferase / precorrin-2 dehydrogenase / sirohydrochlorin ferrochelatase: cysG.
  Cob(I)yrinate a,c diamide => Adenosyl cobyrinate a,c diamide. Cob(I)yrinate a,c diamide + ATP <=> Adenosyl cobyrinate a,c diamide + Triphosphate (R05220, EC 2.5.1.17). Catalysed by cob(I)alamin adenosyltransferase: BN1229_v1_1145; cob(I)alamin adenosyltransferase: cobO.
  Uroporphyrinogen I => Coproporphyrinogen I. Uroporphyrinogen I <=> Coproporphyrinogen I + 4 CO2 (R04972, EC 4.1.1.37). Catalysed by uroporphyrinogen decarboxylase: hemE.
  Fe2+ => Fe3+. Oxygen + 4 Fe2+ + 4 H+ <=> 4 Fe3+ + 2 H2O (R00078, EC 1.16.3.1). Catalysed by bacterioferritin: bfr (BN1229_v1_2132).
  Heme => Heme O. Heme + H2O + trans,trans-Farnesyl diphosphate <=> Heme O + Diphosphate (R07411, EC 2.5.1.141). Catalysed by heme o synthase: ctaB (BN1229_v1_3844).
  Heme O => Heme A. Heme O + H2O + 2 Acceptor <=> Heme A + 2 Reduced acceptor (R07412, EC 1.17.99.9). Catalysed by heme a synthase: ctaA (BN1229_v1_2718).
  Cob(I)alamin => Cobamide coenzyme. ATP + Cob(I)alamin <=> Triphosphate + Cobamide coenzyme (R01492, EC 2.5.1.17). Catalysed by cob(I)alamin adenosyltransferase: BN1229_v1_1145; cob(I)alamin adenosyltransferase: cobO.
  Cobinamide => Adenosyl cobinamide. ATP + Cobinamide <=> Triphosphate + Adenosyl cobinamide (R07268, EC 2.5.1.17). Catalysed by cob(I)alamin adenosyltransferase: BN1229_v1_1145; cob(I)alamin adenosyltransferase: cobO.

[Modules complete in this genome]
  Cobalamin biosynthesis, cobyrinate a,c-diamide => cobalamin (M00122)
  Cobalamin biosynthesis, aerobic, uroporphyrinogen III => precorrin 2 => cobyrinate a,c-diamide (M00925)
